Coenzyme F420 biosynthesis in Caldilinea aerophila DSM 14535 = NBRC 104270

Class: Cofactor biosynthesis. Proteins placed by automatic annotation (unreviewed entries).

Member: phosphoenolpyruvate guanylyltransferase (EC 2.7.7.105). Genes: fbiD (CLDAP_12750, I0I227)
  phosphoenolpyruvate + GTP + H(+) = enolpyruvoyl-2-diphospho-5'-guanosine + diphosphate [RHEA:30519]
